A KEGG organism pathway
Organism: Sporosarcina ureilytica (Prokaryotes > Bacteria > Bacilli > Sporosarcina)
Projected from a reference pathway through KEGG orthologs, so not all of it need apply to this organism.

Reaction sequence 1:
(1) Acetyl-CoA + Oxaloacetate <=> Citrate. Citrate + CoA <=> Acetyl-CoA + H2O + Oxaloacetate (R00351, EC 2.3.3.5). Catalysed by 2-methylcitrate synthase: BI350_06570.
(2) Citrate <=> cis-Aconitate. Citrate <=> cis-Aconitate + H2O (R01325, EC 4.2.1.3). Catalysed by aconitate hydratase A / 2-methylisocitrate dehydratase: BI350_09640.
(3) cis-Aconitate <=> Isocitrate. Isocitrate <=> cis-Aconitate + H2O (R01900, EC 4.2.1.3). Catalysed by aconitate hydratase A / 2-methylisocitrate dehydratase: BI350_09640.
(4) Isocitrate => Glyoxylate. Isocitrate <=> Succinate + Glyoxylate (R00479, EC 4.1.3.1). Catalysed by isocitrate/methylisocitrate lyase: BI350_08940.
(5) Acetyl-CoA + Glyoxylate <=> (S)-Malate. (S)-Malate + CoA <=> Acetyl-CoA + H2O + Glyoxylate (R00472, EC 2.3.3.9). Catalysed by malate synthase: BI350_08945.
(6) (S)-Malate <=> Oxaloacetate. (S)-Malate + NAD+ <=> Oxaloacetate + NADH + H+ (R00342, EC 1.1.1.37). Catalysed by malate dehydrogenase: BI350_06580.

Reaction sequence 2:
(1) Propanoyl-CoA => (S)-Methylmalonyl-CoA. ATP + Propanoyl-CoA + HCO3- <=> ADP + Orthophosphate + (S)-Methylmalonyl-CoA (R01859, EC 6.4.1.3). Catalysed by propionyl-CoA carboxylase beta subunit: BI350_09770.
(2) (S)-Methylmalonyl-CoA => (R)-Methylmalonyl-CoA. (R)-Methylmalonyl-CoA <=> (S)-Methylmalonyl-CoA (R02765, EC 5.1.99.1). Catalysed by methylmalonyl-CoA/ethylmalonyl-CoA epimerase: BI350_09775.
(3) (R)-Methylmalonyl-CoA <=> Succinyl-CoA (R00833, EC 5.4.99.2). Catalysed by methylmalonyl-CoA mutase: BI350_09810.

Further reactions:
  Acetyl-CoA => Acetoacetyl-CoA. 2 Acetyl-CoA <=> CoA + Acetoacetyl-CoA (R00238, EC 2.3.1.9). Catalysed by acetyl-CoA C-acetyltransferase: BI350_03410, BI350_07195, BI350_07210, BI350_12025, BI350_15755.
  Acetoacetyl-CoA => (R)-3-Hydroxybutanoyl-CoA. (R)-3-Hydroxybutanoyl-CoA + NADP+ <=> Acetoacetyl-CoA + NADPH + H+ (R01977, EC 1.1.1.36). Catalysed by acetoacetyl-CoA reductase: BI350_08210.
  (2S)-Ethylmalonyl-CoA <=> (2R)-Ethylmalonyl-CoA (R09979, EC 5.1.99.1). Catalysed by methylmalonyl-CoA/ethylmalonyl-CoA epimerase: BI350_09775.
  Hydrogen peroxide => Oxygen. 2 Hydrogen peroxide <=> Oxygen + 2 H2O (R00009, EC 1.11.1.6). Catalysed by catalase: BI350_03205, BI350_09055, BI350_12765.
  Glycine => L-Serine. 5,10-Methylenetetrahydrofolate + Glycine + H2O <=> Tetrahydrofolate + L-Serine (R00945, EC 2.1.2.1). Catalysed by glycine hydroxymethyltransferase: BI350_15625.
  Hydroxypyruvate => D-Glycerate. D-Glycerate + NAD+ <=> Hydroxypyruvate + NADH + H+ (R01388, EC 1.1.1.81). Catalysed by glyoxylate/hydroxypyruvate/2-ketogluconate reductase: BI350_03895, BI350_16280.
  Hydroxypyruvate => D-Glycerate. D-Glycerate + NADP+ <=> Hydroxypyruvate + NADPH + H+ (R01392, EC 1.1.1.79, 1.1.1.81). Catalysed by glyoxylate/hydroxypyruvate/2-ketogluconate reductase: BI350_03895, BI350_16280.
  Glycine => Ammonia. Glycine + Tetrahydrofolate + NAD+ <=> 5,10-Methylenetetrahydrofolate + Ammonia + CO2 + NADH + H+ (R01221, EC 1.4.1.27). Catalysed by glycine cleavage system P protein (glycine dehydrogenase) subunit 1: BI350_10050; glycine cleavage system P protein (glycine dehydrogenase) subunit 2: BI350_10045; dihydrolipoyl dehydrogenase: BI350_09835, BI350_13185; glycine cleavage system T protein (aminomethyltransferase): BI350_10055; glycine cleavage system H protein: BI350_04810.
  Formate <=> CO2. Formate + NAD+ <=> H+ + CO2 + NADH (R00519, EC 1.17.1.9). Catalysed by formate dehydrogenase major subunit: BI350_08170.
  Glycolate <=> Glyoxylate. Glycolate + NADP+ <=> Glyoxylate + NADPH + H+ (R00465, EC 1.1.1.79). Catalysed by glyoxylate/hydroxypyruvate/2-ketogluconate reductase: BI350_03895, BI350_16280.
  D-Glycerate <=> 2-Hydroxy-3-oxopropanoate. D-Glycerate + NAD+ <=> 2-Hydroxy-3-oxopropanoate + NADH + H+ (R01745, EC 1.1.1.60). Catalysed by 2-hydroxy-3-oxopropionate reductase: BI350_02600.
  D-Glycerate <=> 2-Hydroxy-3-oxopropanoate. D-Glycerate + NADP+ <=> 2-Hydroxy-3-oxopropanoate + NADPH + H+ (R01747, EC 1.1.1.60). Catalysed by 2-hydroxy-3-oxopropionate reductase: BI350_02600.
  D-Glycerate => 2-Phospho-D-glycerate. D-Glycerate + ATP <=> 2-Phospho-D-glycerate + ADP (R08572, EC 2.7.1.165). Catalysed by glycerate 2-kinase: BI350_09555.
  Acetate => Acetyl-CoA. ATP + Acetate + CoA <=> AMP + Diphosphate + Acetyl-CoA (R00235, EC 6.2.1.1). Catalysed by acetyl-CoA synthetase: BI350_06390, BI350_06455.
  4-Hydroxy-2-oxoglutarate <=> Pyruvate + Glyoxylate (R00470, EC 4.1.3.42). Catalysed by 2-dehydro-3-deoxyphosphogluconate aldolase / (4S)-4-hydroxy-2-oxoglutarate aldolase: BI350_14465.
  N-Formylderivatives => Formate. 10-Formyltetrahydrofolate + H2O <=> Formate + Tetrahydrofolate (R00944, EC 3.5.1.10). Catalysed by formyltetrahydrofolate deformylase: BI350_06870.
  N-Formylderivatives => Formate. L-Formylkynurenine + H2O <=> Formate + L-Kynurenine (R01959, EC 3.5.1.9). Catalysed by arylformamidase: BI350_00490, BI350_01710.
  meso-Tartaric acid <=> 2-Hydroxy-3-oxosuccinate. meso-Tartaric acid + NAD+ <=> 2-Hydroxy-3-oxosuccinate + NADH + H+ (R02545, EC 1.1.1.93). Catalysed by tartrate dehydrogenase/decarboxylase / D-malate dehydrogenase: BI350_08135.
  (R,R)-Tartaric acid <=> 2-Hydroxy-3-oxosuccinate. (R,R)-Tartaric acid + NAD+ <=> 2-Hydroxy-3-oxosuccinate + NADH + H+ (R06180, EC 1.1.1.93). Catalysed by tartrate dehydrogenase/decarboxylase / D-malate dehydrogenase: BI350_08135.

Name of this pathway: Glyoxylate and dicarboxylate metabolism - Sporosarcina ureilytica
KEGG pathway surl00630
Class: Metabolism > Carbohydrate metabolism

Modules complete in this genome:
  Glyoxylate cycle (M00012)
  Glycine cleavage system (M00621)
